Pathway: Viral life cycle - HIV-1 - Novosphingobium resinovorum
KEGG pathway nre03250
Organism: Novosphingobium resinovorum (Prokaryotes > Bacteria > Alphaproteobacteria > Novosphingobium)
Genes are placed on KEGG's reference pathway by orthology. The organism may not use every step.
Class: Genetic Information Processing > Information processing in viruses

Genes
  BES08_00005: peptidylprolyl isomerase [K03767; EC 5.2.1.8]
